Organism: Persicitalea jodogahamensis. Proteins placed by automatic annotation (unreviewed entries).

Member: beta-ketoacyl-[acyl-carrier-protein] synthase III (EC 2.3.1.180). Genes: fabH (GCM10007390_23610, A0A8J3D413), fabH2 (GCM10007390_41990, A0A8J3DE75)
  malonyl-[ACP] + acetyl-CoA + H(+) = 3-oxobutanoyl-[ACP] + CO2 + CoA [RHEA:12080]
Member: 3-oxoacyl-[acyl-carrier-protein] reductase (EC 1.1.1.100). Genes: GCM10007390_10500 (A0A8J3D655)
  a (3R)-hydroxyacyl-[ACP] + NADP(+) = a 3-oxoacyl-[ACP] + NADPH + H(+) [RHEA:17397]
Member: beta-ketoacyl-[acyl-carrier-protein] synthase I (EC 2.3.1.41); beta-ketoacyl-[acyl-carrier-protein] synthase II (EC 2.3.1.179). Genes: fabF (GCM10007390_21880, A0A8J3G8U0)
  a fatty acyl-[ACP] + malonyl-[ACP] + H(+) = a 3-oxoacyl-[ACP] + holo-[ACP] + CO2 [RHEA:22836]
  (9Z)-hexadecenoyl-[ACP] + malonyl-[ACP] + H(+) = 3-oxo-(11Z)-octadecenoyl-[ACP] + holo-[ACP] + CO2 [RHEA:55040]
Other members. Genes: accB (GCM10007390_23630, A0A8J3D9A4), acpP (GCM10007390_21890, A0A8J3DA91)

Pathway: fatty acid biosynthesis (lipid metabolism) in Persicitalea jodogahamensis.
